Pentose phosphate pathway in Seriola dumerili

Class: Carbohydrate degradation. Proteins placed by automatic annotation (unreviewed entries).

Sub-pathway: D-glyceraldehyde 3-phosphate and beta-D-fructose 6-phosphate from D-ribose 5-phosphate and D-xylulose 5-phosphate (non-oxidative stage)
Step 2 of 3: transaldolase (EC 2.2.1.2). Genes: ENSSDUG00000004603.1 (A0A3B4TK03)
  D-sedoheptulose 7-phosphate + D-glyceraldehyde 3-phosphate = D-erythrose 4-phosphate + beta-D-fructose 6-phosphate [RHEA:17053]

Sub-pathway: D-ribulose 5-phosphate from D-glucose 6-phosphate (oxidative stage)
Step 1 of 3: glucose-6-phosphate dehydrogenase (NADP(+)) (EC 1.1.1.49); glucose-6-phosphate dehydrogenase [NAD(P)(+)] (EC 1.1.1.363). Genes: ENSSDUG00000011387.1 (A0A3B4UAH4), ENSSDUG00000011472.1 (A0A3B4UBI3), ENSSDUG00000021650.1 (A0A3B4VHG8)
  D-glucose 6-phosphate + NADP(+) = 6-phospho-D-glucono-1,5-lactone + NADPH + H(+) [RHEA:15841]
Step 2 of 3: 6-phosphogluconolactonase (EC 3.1.1.31). Genes: ENSSDUG00000015476.1 (A0A3B4UTV0)
  6-phospho-D-glucono-1,5-lactone + H2O = 6-phospho-D-gluconate + H(+) [RHEA:12556]
Step 3 of 3: phosphogluconate dehydrogenase (NADP(+)-dependent, decarboxylating) (EC 1.1.1.44). Genes: ENSSDUG00000006866.1 (A0A3B4TTP2)
  6-phospho-D-gluconate + NADP(+) = D-ribulose 5-phosphate + CO2 + NADPH [RHEA:10116]

Not placed at a step:
Other members. Genes: ENSSDUG00000002678.1 (A0A3B4TBX4), ENSSDUG00000021167.1 (A0A3B4VEN7)
